A KEGG organism pathway
Organism: Brevibacillus brevis (Prokaryotes > Bacteria > Bacilli > Brevibacillus)
The steps and any description are KEGG's general ones. This genome's genes are matched to them by orthology.

[Reaction sequence 1]
1. L-Valine <=> 3-Methyl-2-oxobutanoic acid. L-Valine + 2-Oxoglutarate <=> 3-Methyl-2-oxobutanoic acid + L-Glutamate (R01214, EC 2.6.1.42). Catalysed by branched-chain amino acid aminotransferase: ilvE (BBR47_15810).
2. 3-Methyl-2-oxobutanoic acid => 2-Dehydropantoate. 5,10-Methylenetetrahydrofolate + 3-Methyl-2-oxobutanoic acid + H2O <=> Tetrahydrofolate + 2-Dehydropantoate (R01226, EC 2.1.2.11). Catalysed by 3-methyl-2-oxobutanoate hydroxymethyltransferase: panB (BBR47_25020).
3. 2-Dehydropantoate <=> (R)-Pantoate. (R)-Pantoate + NADP+ <=> 2-Dehydropantoate + NADPH + H+ (R02472, EC 1.1.1.169). Catalysed by 2-dehydropantoate 2-reductase: panE (BBR47_38540), BBR47_49240.
4. New starting compound: L-Aspartate => beta-Alanine. L-Aspartate <=> beta-Alanine + CO2 (R00489, EC 4.1.1.11). Catalysed by aspartate 1-decarboxylase: panD (BBR47_25040), panD (BBR47_30880).
5. (R)-Pantoate + beta-Alanine => Pantothenate. ATP + (R)-Pantoate + beta-Alanine <=> AMP + Diphosphate + Pantothenate (R02473, EC 6.3.2.1). Catalysed by pantoate--beta-alanine ligase: panC (BBR47_25030).

[Reaction sequence 2]
1. Pantothenate => D-4'-Phosphopantothenate. ATP + Pantothenate <=> ADP + D-4'-Phosphopantothenate (R03018, EC 2.7.1.33). Catalysed by type I pantothenate kinase: coaA (BBR47_13100); type III pantothenate kinase: coaX (BBR47_01340).
2. D-4'-Phosphopantothenate => (R)-4'-Phosphopantothenoyl-L-cysteine. CTP + D-4'-Phosphopantothenate + L-Cysteine <=> CMP + Diphosphate + (R)-4'-Phosphopantothenoyl-L-cysteine (R04231, EC 6.3.2.5). Catalysed by phosphopantothenoylcysteine decarboxylase / phosphopantothenate---cysteine ligase: coaBC (BBR47_37320).
3. (R)-4'-Phosphopantothenoyl-L-cysteine => Pantetheine 4'-phosphate. (R)-4'-Phosphopantothenoyl-L-cysteine <=> Pantetheine 4'-phosphate + CO2 (R03269, EC 4.1.1.36). Catalysed by phosphopantothenoylcysteine decarboxylase / phosphopantothenate---cysteine ligase: coaBC.
4. Pantetheine 4'-phosphate <=> Dephospho-CoA. ATP + Pantetheine 4'-phosphate <=> Diphosphate + Dephospho-CoA (R03035, EC 2.7.7.3). Catalysed by pantetheine-phosphate adenylyltransferase: coaD (BBR47_36390).
5. Dephospho-CoA => CoA. ATP + Dephospho-CoA <=> ADP + CoA (R00130, EC 2.7.1.24). Catalysed by dephospho-CoA kinase: coaE (BBR47_14070).

[Reaction sequence 3]
1. Uracil <=> 5,6-Dihydrouracil. 5,6-Dihydrouracil + NAD+ <=> Uracil + NADH + H+ (R00977, EC 1.3.1.1). Catalysed by dihydropyrimidine dehydrogenase (NAD+) subunit PreT: gltB (BBR47_32380); dihydropyrimidine dehydrogenase (NAD+) subunit PreA: BBR47_32370.
2. 5,6-Dihydrouracil => 3-Ureidopropionate. 5,6-Dihydrouracil + H2O <=> 3-Ureidopropionate (R02269, EC 3.5.2.2). Catalysed by dihydropyrimidinase: pydB (BBR47_32360).
3. 3-Ureidopropionate => beta-Alanine. 3-Ureidopropionate + H2O <=> beta-Alanine + CO2 + Ammonia (R00905, EC 3.5.1.6). Catalysed by beta-ureidopropionase: pydC (BBR47_32350); beta-ureidopropionase / N-carbamoyl-L-amino-acid hydrolase: amaB (BBR47_13310), BBR47_25600.
4. New starting compound: Thymine => (R)-5,6-Dihydrothymine. (R)-5,6-Dihydrothymine + NAD+ <=> Thymine + NADH + H+ (R11026, EC 1.3.1.1). Catalysed by dihydropyrimidine dehydrogenase (NAD+) subunit PreT: gltB; dihydropyrimidine dehydrogenase (NAD+) subunit PreA: BBR47_32370.
5. (R)-5,6-Dihydrothymine => (R)-3-Ureidoisobutyrate. (R)-5,6-Dihydrothymine + H2O <=> (R)-3-Ureidoisobutyrate (R03055, EC 3.5.2.2). Catalysed by dihydropyrimidinase: pydB.
6. (R)-3-Ureidoisobutyrate => (R)-3-Amino-2-methylpropanoate. (R)-3-Ureidoisobutyrate + H2O <=> (R)-3-Amino-2-methylpropanoate + CO2 + Ammonia (R04666, EC 3.5.1.6). Catalysed by beta-ureidopropionase: pydC; beta-ureidopropionase / N-carbamoyl-L-amino-acid hydrolase: amaB, BBR47_25600.

[Further reactions]
* CoA + Apo-[acyl-carrier protein] => Acyl-carrier protein + Adenosine 3',5'-bisphosphate. CoA + Apo-[acyl-carrier protein] <=> Adenosine 3',5'-bisphosphate + Acyl-carrier protein (R01625, EC 2.7.8.7, 2.7.8.-). Catalysed by holo-[acyl-carrier protein] synthase: acpS (BBR47_04930); 4'-phosphopantetheinyl transferase: BBR47_27920, BBR47_39930.
* Pyruvate => (S)-2-Acetolactate. (S)-2-Acetolactate + CO2 <=> 2 Pyruvate (R00226, EC 2.2.1.6). Catalysed by acetolactate synthase I/II/III large subunit: ilvB (BBR47_16180); acetolactate synthase I/III small subunit: ilvH (BBR47_16190).
* (S)-2-Acetolactate => (R)-2,3-Dihydroxy-3-methylbutanoate. (R)-2,3-Dihydroxy-3-methylbutanoate + NADP+ <=> (S)-2-Acetolactate + NADPH + H+ (R04439, EC 1.1.1.86). Catalysed by ketol-acid reductoisomerase: ilvC (BBR47_16200).
* (R)-2,3-Dihydroxy-3-methylbutanoate => 3-Methyl-2-oxobutanoic acid. (R)-2,3-Dihydroxy-3-methylbutanoate <=> 3-Methyl-2-oxobutanoic acid + H2O (R04441, EC 4.2.1.9). Catalysed by dihydroxy-acid dehydratase: ilvD (BBR47_42770).
* Pantetheine => Pantetheine 4'-phosphate. ATP + Pantetheine <=> ADP + Pantetheine 4'-phosphate (R02971, EC 2.7.1.33). Catalysed by type I pantothenate kinase: coaA; type III pantothenate kinase: coaX.
* N-((R)-Pantothenoyl)-L-cysteine => (R)-4'-Phosphopantothenoyl-L-cysteine. ATP + N-((R)-Pantothenoyl)-L-cysteine <=> ADP + (R)-4'-Phosphopantothenoyl-L-cysteine (R04391, EC 2.7.1.33). Catalysed by type I pantothenate kinase: coaA; type III pantothenate kinase: coaX.

Name of this pathway: Pantothenate and CoA biosynthesis - Brevibacillus brevis
KEGG pathway bbe00770
Class: Metabolism > Metabolism of cofactors and vitamins

[Modules complete in this genome]
* Valine/isoleucine biosynthesis, pyruvate => valine / 2-oxobutanoate => isoleucine (M00019)
* Pyrimidine degradation, uracil => beta-alanine, thymine => 3-aminoisobutanoate (M00046)
* Pantothenate biosynthesis, valine/L-aspartate => pantothenate (M00119)
* Coenzyme A biosynthesis, pantothenate => CoA (M00120)
